A KEGG organism pathway
Organism: Pituophis catenifer annectens (San Diego gophersnake) (Eukaryotes > Animals > Reptiles > Squamata)
Derived from the reference map by orthology, which does not show that the pathway is active here.

Interactions and regulation (reference wiring, genes placed by orthology)
  Leukotriene B4/8(S)-HETE activates PPARA by phosphorylation.
  9-cis-Retinoic acid activates RXRA/RXRB/RXRG by phosphorylation.
  The complex of PPARA + RXRA/RXRB/RXRG induces expression of HMGCS1/HMGCS2, APOA1, APOA2, APOC3, PLTP, ME1/ME3, SCD/SCD5, 139327498 [FADS2], CYP7A1, NR1H3, DBI, SLC27A1/SLC27A4, LPL, ACSL6 group (ACSL6, ACSL3, ACSL5, ACSL1, ACSL4, ACSBG2, ACSBG1), EHHADH, SCP2, ACOX1/ACOX3/ACOX2, CPT1A/CPT1B, CPT2/139313259 [CPT2], ACADM and ANGPTL4.
  The complex of PPARD + RXRA/RXRB/RXRG induces expression of FABP3, CPT1A/CPT1B, ACADL, LPL, ACOX1/ACOX3/ACOX2, ANGPTL4, ILK, PDPK1 and UBC.
  9(S)-HODE/13(S)-HODE activates PPARG by phosphorylation.
  The complex of PPARG + RXRA/RXRB/RXRG induces expression of SCD/SCD5, NR1H3, CYP27A1, SLC27A1/SLC27A4, CD36, LPL, ACSL6 group, CPT1A/CPT1B, ANGPTL4, PLIN1/PLIN2, ADIPOQ, SORBS1, 139316264 [MMP1], PCK1/PCK2, 139311553 [AQP7] and GK.

Genes
  ME1 (139308913): malate dehydrogenase (oxaloacetate-decarboxylating)(NADP+) [K00029; EC 1.1.1.40]
  ME3 (139316296): malate dehydrogenase (oxaloacetate-decarboxylating)(NADP+) [K00029; EC 1.1.1.40]
  ACOX1 (139312616): acyl-CoA oxidase [K00232; EC 1.3.3.6]
  ACOX3 (139320173): acyl-CoA oxidase [K00232; EC 1.3.3.6]
  ACADM (139315181): acyl-CoA dehydrogenase [K00249; EC 1.3.8.7]
  ACADL (139327084): long-chain-acyl-CoA dehydrogenase [K00255; EC 1.3.8.8]
  CYP27A1 (139325171): cholestanetriol 26-monooxygenase [K00488; EC 1.14.15.15]
  CYP7A1 (139315796): cholesterol 7alpha-monooxygenase [K00489; EC 1.14.14.23]
  SCD (139318336): stearoyl-CoA desaturase (Delta-9 desaturase) [K00507; EC 1.14.19.1]
  SCD5 (139320360): stearoyl-CoA desaturase (Delta-9 desaturase) [K00507; EC 1.14.19.1]
  GK (139316575): (RefSeq) glycerol kinase [K00864; EC 2.7.1.30]
  LPL (139313136): (RefSeq) lipoprotein lipase isoform X1 [K01059; EC 3.1.1.34]
  139316264: matrix metalloproteinase-1 (interstitial collagenase) [K01388; EC 3.4.24.7]
  PCK1 (139314449): phosphoenolpyruvate carboxykinase (GTP) [K01596; EC 4.1.1.32]
  PCK2 (139324872): phosphoenolpyruvate carboxykinase (GTP) [K01596; EC 4.1.1.32]
  HMGCS1 (139313328): hydroxymethylglutaryl-CoA synthase [K01641; EC 2.3.3.10]
  HMGCS2 (139314901): hydroxymethylglutaryl-CoA synthase [K01641; EC 2.3.3.10]
  ACSL6 (139309721): (RefSeq) long-chain-fatty-acid--CoA ligase 6 isoform X1 [K01897; EC 6.2.1.3]
  ACSL3 (139317984): (RefSeq) fatty acid CoA ligase Acsl3 isoform X1 [K01897; EC 6.2.1.3]
  ACSL5 (139318702): (RefSeq) long-chain-fatty-acid--CoA ligase 5 [K01897; EC 6.2.1.3]
  ACSL1 (139320648): (RefSeq) long-chain-fatty-acid--CoA ligase 1 isoform X1 [K01897; EC 6.2.1.3]
  ACSL4 (139322569): (RefSeq) long-chain-fatty-acid--CoA ligase 4 isoform X1 [K01897; EC 6.2.1.3]
  PPARD (139315328): (RefSeq) peroxisome proliferator-activated receptor delta [K04504]
  SORBS1 (139318616): sorbin and SH3 domain containing protein 1 [K06086]
  CD36 (139325955): (RefSeq) platelet glycoprotein 4 [K06259]
  ILK (139316397): (RefSeq) scaffold protein ILK [K06272; EC 2.7.11.1]
  PDPK1 (139325170): (RefSeq) 3-phosphoinositide-dependent protein kinase 1 [K06276; EC 2.7.11.1]
  PPARA (139319114): (RefSeq) LOW QUALITY PROTEIN: peroxisome proliferator-activated receptor alpha [K07294]
  ADIPOQ (139318596): adiponectin [K07296]
  EHHADH (139318493): enoyl-CoA hydratase / 3-hydroxyacyl-CoA dehydrogenase / 3,2-trans-enoyl-CoA isomerase [K07514; EC 4.2.1.17, 1.1.1.35, 5.3.3.8]
  RXRA (139325550): (RefSeq) retinoic acid receptor RXR-alpha isoform X1 [K08524]
  RXRB (139311702): (RefSeq) retinoic acid receptor RXR-beta isoform X1 [K08525]
  RXRG (139313744): (RefSeq) retinoic acid receptor RXR-gamma [K08526]
  PPARG (139309565): (RefSeq) peroxisome proliferator-activated receptor gamma [K08530]
  NR1H3 (139307886): (RefSeq) oxysterols receptor LXR-alpha isoform X1 [K08536]
  SLC27A1 (139312869): solute carrier family 27 (fatty acid transporter), member 1/4 [K08745; EC 6.2.1.-]
  SLC27A4 (139325661): solute carrier family 27 (fatty acid transporter), member 1/4 [K08745; EC 6.2.1.-]
  SLC27A2 (139323919): long-chain fatty acid transport protein 2 [K08746; EC 6.2.1.-, 6.2.1.3]
  FABP2 (139320715): fatty acid-binding protein 2, intestinal [K08751]
  FABP3 (139321110): (RefSeq) fatty acid-binding protein, heart [K08752]
  139315737: fatty acid-binding protein 5-like [K08754]
  139315738: fatty acid-binding protein 5-like isoform X1 [K08754]
  FABP6 (139310166): fatty acid-binding protein 6, ileal (gastrotropin) [K08755]
  APOA1 (139323213): (RefSeq) apolipoprotein A-I [K08757]
  APOA2 (139322142): (RefSeq) apolipoprotein A-II [K08758]
  APOC3 (139323136): apolipoprotein C-III [K08759]
  PLTP (139315525): phospholipid transfer protein [K08761]
  DBI (139327271): diazepam-binding inhibitor (GABA receptor modulator, acyl-CoA-binding protein) [K08762]
  SCP2 (139315225): sterol carrier protein 2 [K08764; EC 2.3.1.176]
  CPT1A (139308640): carnitine O-palmitoyltransferase 1, liver isoform [K08765; EC 2.3.1.21]
  139313259: carnitine O-palmitoyltransferase 2 [K08766; EC 2.3.1.21]
  CPT2 (139315224): carnitine O-palmitoyltransferase 2 [K08766; EC 2.3.1.21]
  ANGPTL4 (139308410): (RefSeq) LOW QUALITY PROTEIN: angiopoietin-related protein 4 [K08767]
  PLIN1 (139324139): perilipin-1 [K08768]
  UBC (139322285): (RefSeq) polyubiquitin-C [K08770]
  139311553: aquaporin-7 [K08771]
  ACOX2 (139312228): 3alpha,7alpha,12alpha-trihydroxy-5beta-cholestanoyl-CoA 24-hydroxylase [K10214; EC 1.17.99.3]
  139327498: acyl-CoA 6-desaturase (Delta-6 desaturase) [K10226; EC 1.14.19.3]
  ACSBG2 (139308406): long-chain-fatty-acid---CoA ligase [K15013; EC 6.2.1.3]
  ACSBG1 (139324110): long-chain-fatty-acid---CoA ligase [K15013; EC 6.2.1.3]
  PLIN2 (139313165): (RefSeq) perilipin-2 isoform X1 [K17284]
  CPT1B (139319711): carnitine O-palmitoyltransferase 1, muscle isoform [K19523; EC 2.3.1.21]

The pathway described above: PPAR signaling pathway - Pituophis catenifer annectens (San Diego gophersnake)
KEGG pathway pcae03320
Class: Organismal Systems > Endocrine system
